D-alanine biosynthesis in Dictyobacter arantiisoli

Class: Amino-acid biosynthesis. Proteins placed by automatic annotation (unreviewed entries).

Sub-pathway: D-alanine from L-alanine
Step 1 of 1: alanine racemase (EC 5.1.1.1). Genes: murF (KDI_01430, A0A5A5T6C2)
  L-alanine = D-alanine [RHEA:20249]
